MapMan bin: Cytoskeleton organisation > actin and tubulin folding > CCT chaperonin folding complex > subunit delta (CCT4)
Species: Malus domestica
Database: MapMan bin assignment (PLAZA 5.0)
Identifier: 20.3.1.4
Parent bin: Cytoskeleton organisation > actin and tubulin folding > CCT chaperonin folding complex

Genes assigned to this bin (2):
- MD06G1222400
- MD14G1231500
